Tetrahydrofolate biosynthesis in Allopusillimonas soli

Class: Cofactor biosynthesis. Proteins placed by automatic annotation (unreviewed entries).

Sub-pathway: 2-amino-4-hydroxy-6-hydroxymethyl-7,8-dihydropteridine diphosphate from 7,8-dihydroneopterin triphosphate
Step 3 of 4: dihydroneopterin aldolase (EC 4.1.2.25). Genes: folB (H0A68_05420, A0A853F6U7)
  7,8-dihydroneopterin = 6-hydroxymethyl-7,8-dihydropterin + glycolaldehyde [RHEA:10540]

Sub-pathway: 7,8-dihydrofolate from 2-amino-4-hydroxy-6-hydroxymethyl-7,8-dihydropteridine diphosphate and 4-aminobenzoate
Step 1 of 2: dihydropteroate synthase (EC 2.5.1.15). Genes: sul1 (H0A68_19490, A0A853FL18)
  (7,8-dihydropterin-6-yl)methyl diphosphate + 4-aminobenzoate = 7,8-dihydropteroate + diphosphate [RHEA:19949]
Step 2 of 2: tetrahydrofolate synthase (EC 6.3.2.17); dihydrofolate synthase (EC 6.3.2.12). Genes: folC (H0A68_07285, A0A853FAN7)
  (6S)-5,6,7,8-tetrahydrofolyl-(gamma-L-Glu)(n) + L-glutamate + ATP = (6S)-5,6,7,8-tetrahydrofolyl-(gamma-L-Glu)(n+1) + ADP + phosphate + H(+) [RHEA:10580]
  7,8-dihydropteroate + L-glutamate + ATP = 7,8-dihydrofolate + ADP + phosphate + H(+) [RHEA:23584]
  10-formyltetrahydrofolyl-(gamma-L-Glu)(n) + L-glutamate + ATP = 10-formyltetrahydrofolyl-(gamma-L-Glu)(n+1) + ADP + phosphate + H(+) [RHEA:51904]
  (6R)-5,10-methylenetetrahydrofolyl-(gamma-L-Glu)(n) + L-glutamate + ATP = (6R)-5,10-methylenetetrahydrofolyl-(gamma-L-Glu)(n+1) + ADP + phosphate + H(+) [RHEA:51912]

Sub-pathway: 5,6,7,8-tetrahydrofolate from 7,8-dihydrofolate
Step 1 of 1: dihydrofolate reductase (EC 1.5.1.3). Genes: H0A68_02570 (A0A853F869)
  (6S)-5,6,7,8-tetrahydrofolate + NADP(+) = 7,8-dihydrofolate + NADPH + H(+) [RHEA:15009]

Not placed at a step:
Other members. Genes: folK (H0A68_16725, A0A853FIE4)
